Pathway: Sulfur relay system - Pectobacterium odoriferum
KEGG pathway pcv04122
Organism: Pectobacterium odoriferum (Prokaryotes > Bacteria > Enterobacteria > Pectobacterium)
Projected from a reference pathway through KEGG orthologs, so not all of it need apply to this organism.
Class: Genetic Information Processing > Folding, sorting and degradation

Interactions and regulation (reference wiring, genes placed by orthology)
Key: -> activation, -| inhibition, => induced expression, =| repressed expression, --- binding, -+- dissociation, ..> indirect effect, -/- lost interaction, ... state change.
BCS7_15360 [iscS] -> sseA
BCS7_15360 [iscS] -> BCS7_20770 [tusA]
BCS7_20770 [tusA] -> BCS7_19105 [tusD]
BCS7_19105 [tusD] -> BCS7_19100 [tusC]; BCS7_12720 [tusE]
BCS7_12720 [tusE] -> mnmA (binding/association)
moaD --- BCS7_07485 [moeB]
moaD -> moaE
BCS7_15360 [iscS] -> BCS7_07485 [moeB]
BCS7_19095 [tusB] -> BCS7_19100 [tusC]
BCS7_15360 [iscS] -> BCS7_05400 [thiI]
BCS7_05400 [thiI] --- BCS7_01005 [thiF]
BCS7_01000 [thiS] -> BCS7_01005 [thiF]

Genes
BCS7_15360: cysteine desulfurase [K04487; EC 2.8.1.7]
sseA (BCS7_15310): 3-mercaptopyruvate sulfurtransferase [K01011; EC 2.8.1.1, 2.8.1.2]
BCS7_20770: sulfur transfer protein SirA [K04085; EC 2.8.1.-]
BCS7_19095: sulfur transfer complex subunit TusB [K07237]
BCS7_19100: protein TusC [K07236]
BCS7_19105: sulfur transfer complex subunit TusD [K07235; EC 2.8.1.-]
[EC:2.8.1.-]
BCS7_12720: sulfur transfer protein TusE [K11179; EC 2.8.1.-]
mnmA (BCS7_09650): tRNA 2-thiouridylase [K00566; EC 2.8.1.13]
moaE (BCS7_07620): molybdopterin guanine dinucleotide biosynthesis protein MoaE [K03635; EC 2.8.1.12]
moaA (BCS7_07600): molybdenum cofactor biosynthesis protein [K03639; EC 4.1.99.22]
moaD (BCS7_07615): molybdopterin synthase small subunit [K03636]
BCS7_07485: molybdopterin-synthase adenylyltransferase [K21029; EC 2.7.7.80]
moaC (BCS7_07610): molybdenum cofactor biosynthesis protein MoaC [K03637; EC 4.6.1.17]
mogA (BCS7_18330): molybdenum cofactor biosynthesis protein MogA [K03831; EC 2.7.7.75]
BCS7_07605: molybdopterin biosynthesis protein
BCS7_05400: tRNA s(4)U8 sulfurtransferase [K03151; EC 2.8.1.4]
BCS7_01000: thiamine biosynthesis protein ThiS [K03154]
BCS7_01005: molybdopterin-synthase adenylyltransferase [K03148; EC 2.7.7.73]
